Organism: Sediminispirochaeta smaragdinae DSM 11293, genome GCF_000143985.1 (Spirochaetota); 5 of 8 orthologous groups of one pathway present.

- PlsB, Glycerol-3-phosphate O-acyltransferase (COG2937; EC 2.3.1.15): SPIRS_RS11950 (WP_013254946.1, 387 aa)
- PlsC, 1-acyl-sn-glycerol-3-phosphate acyltransferase (COG0204; EC 2.3.1.51): SPIRS_RS01670 (WP_013252950.1, 415 aa), SPIRS_RS02475 (WP_013253099.1, 370 aa), SPIRS_RS06585 (WP_013253894.1, 238 aa), SPIRS_RS19170 (WP_013256347.1, 231 aa), SPIRS_RS19185 (WP_013256350.1, 244 aa)
- Cls, Phosphatidylserine/phosphatidylglycerophosphate/cardiolipin synthase (COG1502; EC 2.7.8.8): SPIRS_RS08320 (WP_013254237.1, 483 aa)
- PgsA, Phosphatidylglycerophosphate synthase (COG0558; EC 2.7.8.5): SPIRS_RS16285 (WP_013255782.1, 198 aa), SPIRS_RS21320 (WP_013256768.1, 242 aa)
- PgpB, Membrane-associated phospholipid phosphatase (COG0671; EC 3.1.3.27): SPIRS_RS04570 (WP_013253502.1, 300 aa)
Not found in this genome: CdsA (COG0575), Psd (COG0688), PgpA (COG1267)

Pathway or system: Phospholipid biosynthesis.
